# Integrin signaling - Lepeophtheirus salmonis (salmon louse)
KEGG pathway lsm04518
Organism: Lepeophtheirus salmonis (salmon louse) (Eukaryotes > Animals > other Arthropods > Crustaceans)
The steps and any description are KEGG's general ones. This genome's genes are matched to them by orthology.

Interactions and regulation (reference wiring, genes placed by orthology)
- Key: -> activation, -| inhibition, => induced expression, =| repressed expression, --- binding, -+- dissociation, ..> indirect effect, -/- lost interaction, ... state change.
- wb group (wb, LanA, LanB1, LanB2) -> mys group (mys, 121119344 [ITGB1], 121129307 [ITGB1], 121132539 [ITGB1])
- Col4a1/121118897 [COL2A]/121116760 [COL4A] -> mys group
- wb group -> mys group
- Col4a1/121118897 [COL2A]/121116760 [COL4A] -> mys group
- wb group -> mys group
- Tsp -> mys group
- wb group -> mys group
- Tsp -> mys group
- Col4a1/121118897 [COL2A]/121116760 [COL4A] -> mys group
- Col4a1/121118897 [COL2A]/121116760 [COL4A] -> mys group
- wb group -> mys group
- Tsp -> mys group
- Tsp -> 121118054 [ITGAV]
- Col4a1 group (Col4a1, Tsp, wb, LanA, LanB1, LanB2, 121118897 [COL2A], 121116760 [COL4A]) -> the complex of 121119344 [ITGB1] group (mys, 121119344 [ITGB1], 121129307 [ITGB1], 121132539 [ITGB1], 121121056 [ITGB5]) + 121118054 [ITGAV]
- the complex of 121119344 [ITGB1] group + 121118054 [ITGAV] -> cher/jbug/121129622 [FLNA]; rhea; Vinc/121127585 [VCL]; 121113530 [PXN]; Actn; 121115160 [FERMT2]/121117422 [FERMT2]; the complex of parvin + stck + 121126759 [ILK]; Fak; 121125958 [SRC]/121126152 [SRC]/121132343 [SRC]
- 121113530 [PXN] -> 121114760 [ACTB_G1] group (121114760 [ACTB_G1], 121118909 [ACTB_G1], 121119484 [ACTB_G1], 121127503 [ACTB_G1], 121127524 [ACTB_G1], 121127530 [ACTB_G1], 121130082 [ACTB_G1], 121131835 [ACTB_G1])
- Vinc/121127585 [VCL] -> 121114760 [ACTB_G1] group
- rhea -> 121114760 [ACTB_G1] group
- cher/jbug/121129622 [FLNA] -> 121114760 [ACTB_G1] group
- the complex of parvin + stck + 121126759 [ILK] -> 121114760 [ACTB_G1] group
- Actn -> 121114760 [ACTB_G1] group
- 121125958 [SRC]/121126152 [SRC]/121132343 [SRC] -> Pi3K21B/Pi3K92E
- Pi3K21B/Pi3K92E -> Akt (indirect effect)
- Akt -> mTor (phosphorylation)
- Fak -> Pi3K21B/Pi3K92E
- 121126759 [ILK] -| 121121449 [GSK3B]/121123548 [GSK3B] (phosphorylation)
- 121126759 [ILK] -> Akt (phosphorylation)
- 121121449 [GSK3B]/121123548 [GSK3B] -| arm/121114954 [CTNNB1] (phosphorylation)
- arm/121114954 [CTNNB1] -> 121118253 [CCND2] group (121118253 [CCND2], 121118407 [CCND2], 121118478 [CCND2], 121118724 [CCND2], 121118004 [CCND3], 121118395 [CCND3]) (indirect effect)
- Mtl/121122195 [RAC1]/121119487 [RAC2] -> 121114760 [ACTB_G1] group (indirect effect)
- Cdc42/121128403 [CDC42] -> 121114760 [ACTB_G1] group (indirect effect)
- Egfr/121119814 [FLT1]/121122760 [FLT1] --- dock
- dock --- stck

Genes
- 121118897: uncharacterized protein [K19719]
- Col4a1 (121116759): uncharacterized protein Col4a1 [K06237]
- 121116760: uncharacterized protein isoform X1 [K06237]
- wb (121119051): LOW QUALITY PROTEIN: laminin subunit alpha-1-like [K05637]
- LanA (121118160): laminin subunit alpha [K06240]
- LanB1 (121116194): laminin subunit beta-1 isoform X1 [K05636]
- LanB2 (121117812): laminin subunit gamma-1 isoform X1 [K05635]
- 121119344: integrin beta-3 isoform X1 [K05719]
- mys (121127189): integrin beta-PS [K05719]
- 121129307: integrin beta-PS [K05719]
- 121132539: integrin beta-PS [K05719]
- Tsp (121127138): LOW QUALITY PROTEIN: cartilage oligomeric matrix protein [K04659]
- 121118054: integrin alpha-4 isoform X1 [K06487]
- 121121056: integrin beta-2 [K06588]
- cher (121122340): LOW QUALITY PROTEIN: filamin-A [K04437]
- jbug (121125870): filamin-A [K04437]
- 121129622: uncharacterized protein isoform X1 [K04437]
- rhea (121126969): talin-2 [K06271]
- 121113530: leupaxin [K05760]
- Vinc (121114233): vinculin isoform X11 [K05700]
- 121127585: vinculin isoform X1 [K05700]
- Actn (121121337): alpha-actinin, sarcomeric isoform X1 [K05699]
- 121115160: unc-112-related protein isoform X1 [K17083]
- 121117422: unc-112-related protein [K17083]
- parvin (121114884): beta-parvin [K06275]
- 121126759: integrin-linked protein kinase homolog pat-4 [K06272; EC 2.7.11.1]
- stck (121126586): LIM and senescent cell antigen-like-containing domain protein 1 [K23354]
- 121114760: actin, muscle [K05692]
- 121118909: actin-5C [K05692]
- 121119484: actin-5C [K05692]
- 121127503: actin, muscle [K05692]
- 121127524: actin, clone 205 [K05692]
- 121127530: actin, clone 205 [K05692]
- 121130082: actin, muscle [K05692]
- 121131835: actin, clone 403 [K05692]
- Mtl (121115807): ras-related C3 botulinum toxin substrate 1 [K04392]
- 121122195: ras-related C3 botulinum toxin substrate 1 [K04392]
- 121119487: ras-related protein ced-10 [K07860]
- Cdc42 (121126976): cdc42 homolog [K04393]
- 121128403: cdc42 homolog [K04393]
- 121121449: uncharacterized protein [K03083; EC 2.7.11.26]
- 121123548: glycogen synthase kinase-3 [K03083; EC 2.7.11.26]
- 121114954: armadillo segment polarity protein [K02105]
- arm (121114957): armadillo segment polarity protein [K02105]
- 121118253: LOW QUALITY PROTEIN: G1/S-specific cyclin-D2 [K10151]
- 121118407: G1/S-specific cyclin-D2 [K10151]
- 121118478: G1/S-specific cyclin-D3 [K10151]
- 121118724: G1/S-specific cyclin-D2 [K10151]
- 121118004: G1/S-specific cyclin-D2 isoform X1 [K10152]
- 121118395: G1/S-specific cyclin-D2 [K10152]
- Akt (121117650): RAC-alpha serine/threonine-protein kinase [K04456; EC 2.7.11.1]
- mTor (121127434): LOW QUALITY PROTEIN: serine/threonine-protein kinase mTOR [K07203; EC 2.7.11.1]
- Fak (121117112): focal adhesion kinase 1 isoform X2 [K05725; EC 2.7.10.2]
- 121125958: tyrosine protein-kinase src-1 isoform X1 [K05704; EC 2.7.10.2]
- 121126152: tyrosine protein-kinase src-1 isoform X1 [K05704; EC 2.7.10.2]
- 121132343: tyrosine-protein kinase Src64B [K05704; EC 2.7.10.2]
- Pi3K92E (121125791): phosphatidylinositol 4,5-bisphosphate 3-kinase catalytic subunit alpha isoform [K00922; EC 2.7.1.153]
- Pi3K21B (121114447): phosphatidylinositol 3-kinase regulatory subunit gamma [K02649]
- Egfr (121115122): epidermal growth factor receptor isoform X1 [K04361; EC 2.7.10.1]
- 121119814: vascular endothelial growth factor receptor 1 [K05096; EC 2.7.10.1]
- 121122760: vascular endothelial growth factor receptor 1 [K05096; EC 2.7.10.1]
- dock (121128994): SH2/SH3 adapter protein dreadlocks [K19862]
